EMBL GEMs Corynebacterium diphtheriae NCTC11397: Methylglyoxal Metabolism
Organism: Corynebacterium diphtheriae NCTC11397
5 reactions and 5 genes.
The model file names no subsystems; reactions are grouped by the subsystem or pathway that their identifiers have in BiGG, VMH, KEGG or MetaCyc, so a group may be only a fragment of its pathway.

1. Hydroxyacylglutathione hydrolase (GLYOX), EC 3.1.2.6
   H2O + (R)-S-Lactoylglutathione -> Reduced glutathione + H+ + D-Lactate  (cytosol)
   Genes: AT687_RS06590 or AT687_RS05575

2. Methylglyoxal synthase (MGSA), EC 4.2.3.3
   Dihydroxyacetone phosphate -> Methylglyoxal + Phosphate  (cytosol)
   Genes: none (spontaneous)

3. Aldose reductase (methylglyoxal) (ALR2), EC 1.1.1.-
   H+ + Methylglyoxal + NADPH -> Acetol + NADP+  (cytosol)
   Genes: AT687_RS04880 or AT687_RS03475

4. D-Lactaldehyde:NAD+ 1-oxidoreductase (LALDO2x), EC 1.1.1.79
   H+ + Methylglyoxal + NADH -> D-Lactaldehyde + NAD+  (cytosol)
   Genes: AT687_RS09145

5. L-Lactaldehyde:NADP+ 1-oxidoreductase (LALDO3), EC 1.2.1.49
   H+ + Methylglyoxal + NADPH -> L-Lactaldehyde + NADP+  (cytosol)

Genes: AT687_RS04880, AT687_RS03475, AT687_RS06590, AT687_RS05575, AT687_RS09145